Thiamine metabolism - Micromonospora cathayae
KEGG pathway mcay00730
Organism: Micromonospora cathayae (Prokaryotes > Bacteria > Actinomycetota > Micromonospora)
The steps and any description are KEGG's general ones. This genome's genes are matched to them by orthology.
Only part of this genome's gene assignments is listed here.
Class: Metabolism > Metabolism of cofactors and vitamins

Reactions
Aminoimidazole ribotide => 4-Amino-2-methyl-5-(phosphooxymethyl)pyrimidine. Aminoimidazole ribotide + S-Adenosyl-L-methionine <=> 4-Amino-2-methyl-5-(phosphooxymethyl)pyrimidine + 5'-Deoxyadenosine + L-Methionine + Formate + CO (R03472, EC 4.1.99.17). Catalysed by phosphomethylpyrimidine synthase: thiC (PVK37_02315).
4-Amino-2-methyl-5-(phosphooxymethyl)pyrimidine => 4-Amino-5-hydroxymethyl-2-methylpyrimidine diphosphate. ATP + 4-Amino-2-methyl-5-(phosphooxymethyl)pyrimidine <=> ADP + 4-Amino-5-hydroxymethyl-2-methylpyrimidine diphosphate (R04509, EC 2.7.4.7). Catalysed by hydroxymethylpyrimidine/phosphomethylpyrimidine kinase: thiD (PVK37_02320).
Glycine => Iminoglycine. Glycine + Oxygen <=> Iminoglycine + Hydrogen peroxide (R07463, EC 1.4.3.19). Catalysed by glycine oxidase: thiO (PVK37_02340).
Thiamin monophosphate => Thiamine. Thiamin monophosphate + H2O <=> Thiamine + Orthophosphate (R02135, EC 3.1.3.100). Catalysed by ribosome biogenesis GTPase / thiamine phosphate phosphatase: rsgA (PVK37_01255), rsgA (PVK37_27840).
4-Amino-5-hydroxymethyl-2-methylpyrimidine => 4-Amino-2-methyl-5-(phosphooxymethyl)pyrimidine. ATP + 4-Amino-5-hydroxymethyl-2-methylpyrimidine <=> ADP + 4-Amino-2-methyl-5-(phosphooxymethyl)pyrimidine (R03471, EC 2.7.1.49). Catalysed by hydroxymethylpyrimidine/phosphomethylpyrimidine kinase: thiD.
Thiamin diphosphate => Thiamin monophosphate. Thiamin diphosphate + H2O <=> Thiamin monophosphate + Orthophosphate (R00615, EC 3.6.1.-). Catalysed by ribosome biogenesis GTPase / thiamine phosphate phosphatase: rsgA.
D-Glyceraldehyde 3-phosphate + Pyruvate => 1-Deoxy-D-xylulose 5-phosphate. Pyruvate + D-Glyceraldehyde 3-phosphate <=> 1-Deoxy-D-xylulose 5-phosphate + CO2 (R05636, EC 2.2.1.7). Catalysed by 1-deoxy-D-xylulose-5-phosphate synthase: dxs (PVK37_15060).
